Organism: Bactrocera dorsalis. Proteins placed by automatic annotation (unreviewed entries).

Member: adrenodoxin-NADP(+) reductase (EC 1.18.1.6). Genes: LOC105224627 (A0A6I9UTS0)
  2 reduced [adrenodoxin] + NADP(+) + H(+) = 2 oxidized [adrenodoxin] + NADPH [RHEA:42312]

Pathway: cholesterol metabolism (steroid metabolism) in Bactrocera dorsalis.
